A KEGG organism pathway
Organism: Parathermosynechococcus lividus (Prokaryotes > Bacteria > Cyanobacteriota > Parathermosynechococcus)
Projected from a reference pathway through KEGG orthologs, so not all of it need apply to this organism.

Reaction sequence 1 (genes listed for only part of it):
1. alpha-D-Glucose => alpha-D-Glucose 6-phosphate. ATP + alpha-D-Glucose <=> ADP + alpha-D-Glucose 6-phosphate (R01786, EC 2.7.1.2). Catalysed by glucokinase: BRW62_04295; glucokinase: BRW62_06105.
2. alpha-D-Glucose 6-phosphate <=> D-Glucose 1-phosphate. D-Glucose 1-phosphate <=> alpha-D-Glucose 6-phosphate (R00959, EC 5.4.2.2). Catalysed by phosphoglucomutase: BRW62_04700.
3. D-Glucose 1-phosphate <=> UDP-glucose. Reaction R00289. No gene is listed for this step.

Reaction sequence 2:
1. UDP-glucose => UDP-glucuronate. UDP-glucose + H2O + 2 NAD+ <=> UDP-glucuronate + 2 NADH + 2 H+ (R00286, EC 1.1.1.22). Catalysed by UDPglucose 6-dehydrogenase: BRW62_09675.
2. UDP-glucuronate <=> UDP-D-galacturonate (R01385, EC 5.1.3.6). Catalysed by UDP-glucuronate 4-epimerase: BRW62_02030.

Reaction sequence 3 (genes listed for only part of it):
1. D-Fructose 6-phosphate <=> D-Mannose 6-phosphate. Reaction R00772. No gene is listed for this step.
2. D-Mannose 6-phosphate <=> D-Mannose 1-phosphate (R01818, EC 5.4.2.8). Catalysed by mannose-1-phosphate guanylyltransferase / phosphomannomutase: BRW62_09955.
3. D-Mannose 1-phosphate <=> GDP-mannose. GTP + D-Mannose 1-phosphate <=> Diphosphate + GDP-mannose (R00885, EC 2.7.7.13). Catalysed by mannose-1-phosphate guanylyltransferase: BRW62_01905; mannose-1-phosphate guanylyltransferase / phosphomannomutase: BRW62_09955.

Reaction sequence 4 (genes listed for only part of it):
1. D-Fructose 6-phosphate => D-Glucosamine 6-phosphate. L-Glutamine + D-Fructose 6-phosphate <=> L-Glutamate + D-Glucosamine 6-phosphate (R00768, EC 2.6.1.16). Catalysed by glutamine---fructose-6-phosphate transaminase (isomerizing): BRW62_02245.
2. D-Glucosamine 6-phosphate <=> alpha-D-Glucosamine 1-phosphate. Reaction R02060. No gene is listed for this step.
3. alpha-D-Glucosamine 1-phosphate => N-Acetyl-alpha-D-glucosamine 1-phosphate. Reaction R05332. No gene is listed for this step.
4. N-Acetyl-alpha-D-glucosamine 1-phosphate => UDP-N-acetyl-alpha-D-glucosamine. Reaction R00416. No gene is listed for this step.
5. UDP-N-acetyl-alpha-D-glucosamine => UDP-N-acetyl-3-(1-carboxyvinyl)-D-glucosamine. Phosphoenolpyruvate + UDP-N-acetyl-alpha-D-glucosamine <=> UDP-N-acetyl-3-(1-carboxyvinyl)-D-glucosamine + Orthophosphate (R00660, EC 2.5.1.7). Catalysed by UDP-N-acetylglucosamine 1-carboxyvinyltransferase: BRW62_07290.
6. UDP-N-acetyl-3-(1-carboxyvinyl)-D-glucosamine => UDP-N-acetylmuramate. UDP-N-acetylmuramate + NAD+ <=> UDP-N-acetyl-3-(1-carboxyvinyl)-D-glucosamine + NADH + H+ (R03191, EC 1.3.1.98). Catalysed by UDP-N-acetylmuramate dehydrogenase: BRW62_03700. Alternatively: UDP-N-acetylmuramate + NADP+ <=> UDP-N-acetyl-3-(1-carboxyvinyl)-D-glucosamine + NADPH + H+ (R03192, EC 1.3.1.98). Catalysed by UDP-N-acetylmuramate dehydrogenase: BRW62_03700.

Further reactions:
  1,6-Anhydro-N-acetyl-beta-muramate => N-Acetylmuramic acid 6-phosphate. ATP + 1,6-Anhydro-N-acetyl-beta-muramate + H2O <=> ADP + N-Acetylmuramic acid 6-phosphate (R12755, EC 2.7.1.170). Catalysed by anhydro-N-acetylmuramic acid kinase: BRW62_11905.
  UDP-glucuronate => UDP-D-xylose. UDP-glucuronate <=> UDP-D-xylose + CO2 (R01384, EC 4.1.1.35). Catalysed by UDP-glucuronate decarboxylase: BRW62_09670.
  UDP-glucose <=> UDP-alpha-D-galactose (R00291, EC 5.1.3.2). Catalysed by UDP-glucose 4-epimerase: BRW62_07155.
  UDP-N-acetyl-alpha-D-glucosamine <=> UDP-N-acetyl-D-mannosamine (R00420, EC 5.1.3.14). Catalysed by UDP-N-acetylglucosamine 2-epimerase (non-hydrolysing): BRW62_04795.
  N-Acetyl-D-mannosamine 6-phosphate <=> N-Acetyl-D-glucosamine 6-phosphate. N-Acetyl-D-glucosamine 6-phosphate <=> N-Acetyl-D-mannosamine 6-phosphate (R02087, EC 5.1.3.9). Catalysed by N-acylglucosamine-6-phosphate 2-epimerase: BRW62_06040.
  N-Acetyl-D-glucosamine 6-phosphate => D-Glucosamine 6-phosphate. N-Acetyl-D-glucosamine 6-phosphate + H2O <=> D-Glucosamine 6-phosphate + Acetate (R02059, EC 3.5.1.25). Catalysed by N-acetylglucosamine-6-phosphate deacetylase: BRW62_10545.
  N-Acetylmuramic acid 6-phosphate <=> N-Acetyl-D-glucosamine 6-phosphate. (R)-Lactate + N-Acetyl-D-glucosamine 6-phosphate <=> N-Acetylmuramic acid 6-phosphate + H2O (R08555, EC 4.2.1.126). Catalysed by N-acetylmuramic acid 6-phosphate etherase: BRW62_10480.
  D-Glucose 1-phosphate <=> ADP-glucose. ATP + D-Glucose 1-phosphate <=> Diphosphate + ADP-glucose (R00948, EC 2.7.7.27). Catalysed by glucose-1-phosphate adenylyltransferase: BRW62_01845.
  UDP-glucose => UDP-6-sulfoquinovose. UDP-glucose + Sulfite <=> UDP-6-sulfoquinovose + H2O (R05775, EC 3.13.1.1). Catalysed by UDP-sulfoquinovose synthase: BRW62_09105.
  GDP-L-fucose <=> GDP-4-dehydro-6-deoxy-D-mannose. GDP-L-fucose + NADP+ <=> GDP-4-dehydro-6-deoxy-D-mannose + NADPH + H+ (R05692, EC 1.1.1.271). Catalysed by GDP-L-fucose synthase: BRW62_08305.
  D-Fructose => D-Fructose 6-phosphate. ATP + D-Fructose <=> ADP + D-Fructose 6-phosphate (R00760, EC 2.7.1.4). Catalysed by fructokinase: BRW62_11250.

Other genes on the map:
  BRW62_01490: UDP-2,4-diacetamido-2,4, 6-trideoxy-beta-L-altropyranose hydrolase [K15897; EC 3.6.1.57]
  BRW62_02685: pseudaminic acid cytidylyltransferase [K15899; EC 2.7.7.81]
  BRW62_08300: GDP-mannose 4,6-dehydratase [K01711; EC 4.2.1.47]

Name of this pathway: Amino sugar and nucleotide sugar metabolism - Parathermosynechococcus lividus
KEGG pathway slw00520
Class: Metabolism > Glycan biosynthesis and metabolism

Modules complete in this genome:
  UDP-Glc biosynthesis, Glc => UDP-Glc (M00549)
  UDP-GlcA/GalA biosynthesis, UDP-Glc => UDP-GlcA => UDP-GalA (M00999)
  GDP-Man biosynthesis, Fru-6P => GDP-Man (M01000)
